Reactions with no subsystem in Desulfotomaculum kuznetsovii (strain DSM 6115 / VKM B-1805 / 17) (part 4 of 5)
Subsystem of Path2Models BMID000000140952, a genome-scale metabolic model of Desulfotomaculum kuznetsovii (strain DSM 6115 / VKM B-1805 / 17). It holds 661 reactions and 504 genes.

399. MNXR64141_i, EC 6.2.1.-
   diphosphate(3-) + AMP + a 3-methyl-branched 2,3,4-saturated fatty acyl-CoA <-> CoA + ATP + a 3-methyl-branched 2,3,4-saturated fatty acid  (intracellular)
   Genes: MetaCyc_GHV4_452_MONOMER or MetaCyc_GHV4_2975_MONOMER

400. MNXR22988_i, EC 6.2.1.3
   diphosphate(3-) + AMP + acyl-CoA <-> CoA + ATP + oleate  (intracellular)
   Genes: MetaCyc_GHV4_452_MONOMER or MetaCyc_GHV4_2975_MONOMER

401. MNXR2010_i, EC 6.2.1.3
   diphosphate(3-) + AMP + oleoyl-CoA(4-) <-> CoA + ATP + oleate  (intracellular)
   Genes: MetaCyc_GHV4_452_MONOMER or MetaCyc_GHV4_2975_MONOMER

402. MNXR22341_i, EC 6.2.1.3
   diphosphate(3-) + AMP + 3-[(3aS,4S,7aS)-7a-methyl-1,5-dioxo-octahydro-1H-inden-4-yl]propanoyl-CoA <-> CoA + ATP + 9,17-dioxo-1,2,3,4,10,19-hexanorandrostan-5-oate  (intracellular)
   Genes: MetaCyc_GHV4_452_MONOMER or MetaCyc_GHV4_2975_MONOMER

403. MNXR55347_i, EC 6.2.1.3
   diphosphate(3-) + AMP + α-linolenoyl-CoA <-> CoA + ATP + alpha-linolenate  (intracellular)
   Genes: MetaCyc_GHV4_452_MONOMER or MetaCyc_GHV4_2975_MONOMER

404. MNXR62670_i, EC 6.2.1.3
   2 H(+) + 3-oxocholest-4-en-26-oate + CoA + ATP <-> diphosphate(3-) + AMP + 3-oxocholest-4-en-26-oyl-CoA  (intracellular)
   Genes: MetaCyc_GHV4_452_MONOMER or MetaCyc_GHV4_2975_MONOMER

405. MNXR62726_i, EC 6.2.1.3
   diphosphate(3-) + AMP + eicosapentaenoyl-CoA <-> CoA + all-cis-5,8,11,14,17-icosapentaenoate + ATP  (intracellular)
   Genes: MetaCyc_GHV4_452_MONOMER or MetaCyc_GHV4_2975_MONOMER

406. MNXR63945_i, EC 3.1.7.2
   H(+) + diphosphate(3-) + GTP <-> H(+) + guanosine 3'-diphosphate 5'-triphosphate + H2O  (intracellular)
   Genes: MetaCyc_GHV4_2149_MONOMER

407. MNXR1994_i, EC 6.2.1.3
   caprate + CoA + ATP <-> diphosphate(3-) + AMP + decanoyl-CoA  (intracellular)

408. MNXR64149_i, EC 6.2.1.-
   diphosphate(3-) + AMP + a straight chain 2,3,4-saturated fatty acyl CoA <-> CoA + ATP + a straight chain 2,3,4-saturated fatty acid  (intracellular)

409. MNXR63196_i, EC 6.3.4.19
   2 H(+) + diphosphate(3-) + AMP + a [tRNAIle2]-2-lysidine34 <-> a [tRNAIle2]-cytidine34 + ATP + L-lysinium(1+)  (intracellular)
   Genes: MetaCyc_GHV4_222_MONOMER

410. MNXR2041_i, EC 6.2.1.2, 6.2.1.3
   diphosphate(3-) + AMP + octanoyl-CoA(4-) <-> CoA + ATP + octanoate  (intracellular)

411. RXN66-480
   phytenate: C20H37O2 + ATP + CoA <-> phytenoyl-CoA: C41H68N7O17P3S + AMP + diphosphate(3-)  (intracellular)
   Genes: MetaCyc_GHV4_452_MONOMER or MetaCyc_GHV4_2975_MONOMER

412. RXN66-484
   pristanate + CoA + ATP <-> pristanoyl-CoA + diphosphate(3-) + AMP  (intracellular)

413. MNXR55353_i, EC 6.2.1.3
   diphosphate(3-) + (Z)-15-tetracosenoyl-CoA + AMP <-> CoA + ATP + nervonate  (intracellular)
   Genes: MetaCyc_GHV4_452_MONOMER or MetaCyc_GHV4_2975_MONOMER

414. MNXR24126_i
   diphosphate(3-) + AMP + a tRNA 2-thiouridine34 + a [TusE sulfur carrier protein]-L-cysteine <-> a tRNA uridine34 + a [TusE sulfur carrier protein]-S-sulfanylcysteine + ATP  (intracellular)
   Genes: MetaCyc_GHV4_2066_MONOMER

415. MNXR20784_i, EC 6.3.4.5
   H(+) + canavaninosuccinate + diphosphate(3-) + AMP <-> O-ureidohomoserine + ATP + L-aspartate(1-)  (intracellular)
   Genes: MetaCyc_GHV4_361_MONOMER

416. MNXR62985_i, EC 6.3.2.29
   ATP + L-aspartate(1-) + cyanophycin primer <-> ADP + phosphate + cyanophycin primer-L-aspartate  (intracellular)
   Genes: MetaCyc_GHV4_162_MONOMER

417. MNXR62986_i, EC 6.3.2.30
   ATP + L-argininium(1+) + cyanophycin primer-L-aspartate <-> ADP + cyanophycin macromolecule + phosphate  (intracellular)
   Genes: MetaCyc_GHV4_162_MONOMER

418. MNXR61844_i, EC 6.3.2.30
   ADP + cyanophycin macromolecule + phosphate <-> [cyanophycin]-L-aspartate + ATP + L-argininium(1+)  (intracellular)
   Genes: MetaCyc_GHV4_162_MONOMER

419. MNXR61843_i, EC 6.3.2.29
   ATP + L-aspartate(1-) + cyanophycin macromolecule <-> [cyanophycin]-L-aspartate + ADP + phosphate  (intracellular)
   Genes: MetaCyc_GHV4_162_MONOMER

420. MNXR61758_i, EC 3.4.15.6
   H2O + cyanophycin macromolecule <-> beta-L-aspartyl-L-arginine  (intracellular)
   Genes: MetaCyc_GHV4_107_MONOMER

421. MNXR37323_i, EC 6.2.1.-
   diphosphate(3-) + AMP + OPC8-CoA <-> CoA + ATP + 3-oxo-2-(cis-2'-pentenyl)-cyclopentane-1-octanoate  (intracellular)

422. MNXR63715_i, EC 2.5.1.39
   4-hydroxybenzoate + all-trans-Heptaprenyl diphosphate <-> diphosphate(3-) + 3-heptaprenyl-4-hydroxybenzoate  (intracellular)
   Genes: MetaCyc_GHV4_1587_MONOMER

423. MNXR61848_i, EC 6.2.1.16
   diphosphate(3-) + AMP + acetoacetyl-CoA <-> CoA + acetoacetate + ATP  (intracellular)
   Genes: MetaCyc_GHV4_188_MONOMER

424. MNXR64155_i, EC 2.8.3.5
   acetoacetate + succinyl-CoA <-> succinate(2-) + acetoacetyl-CoA  (intracellular)

425. MNXR61623_i, EC 2.8.3.9
   acetoacetate + butanoyl-CoA <-> butyrate + acetoacetyl-CoA  (intracellular)
   Genes: MetaCyc_GHV4_735_MONOMER

426. MNXR52112_i, EC 1.3.5.4
   succinate(2-) + a menaquinone <-> a menaquinol + fumarate(2-)  (intracellular)
   Genes: MetaCyc_GHV4_1104_MONOMER or MetaCyc_GHV4_1510_MONOMER or MetaCyc_GHV4_1988_MONOMER

427. MNXR63934_i, EC 1.3.5.3
   protoporphyrinogen(2-) + 3 a menaquinone <-> 3 a menaquinol + Protoporphyrin  (intracellular)

428. MNXR52433_i, EC 1.7.2.3
   H2O + trimethylamine + a menaquinone <-> H(+) + a menaquinol + trimethylamine N-oxide  (intracellular)
   Genes: MetaCyc_GHV4_2964_MONOMER

429. MNXR52426_i, EC 1.7.5.1
   2 H(+) + nitrite + H2O + a menaquinone <-> 2 H(+) + nitrate + a menaquinol  (intracellular)
   Genes: MetaCyc_GHV4_194_MONOMER or MetaCyc_GHV4_3540_MONOMER

430. MNXR52452_i, EC 1.1.5.4
   a menaquinol + oxaloacetate <-> a menaquinone + (S)-malate  (intracellular)

431. MNXR62049_i, EC 1.9.6.1
   nitrite + ferricytochrome <-> nitrate + ferrocytochrome  (intracellular)
   Genes: MetaCyc_GHV4_194_MONOMER or MetaCyc_GHV4_3540_MONOMER

432. MNXR22505_i, EC 4.3.2.1
   L-canavanine + fumarate(2-) <-> canavaninosuccinate  (intracellular)
   Genes: MetaCyc_GHV4_2940_MONOMER

433. MNXR64187_i, EC 6.2.1.5
   ADP + phosphate + succinyl-CoA <-> CoA + succinate(2-) + ATP  (intracellular)
   Genes: MetaCyc_GHV4_1379_MONOMER or MetaCyc_GHV4_1380_MONOMER or MetaCyc_GHV4_1390_MONOMER or MetaCyc_GHV4_1391_MONOMER or MetaCyc_GHV4_3159_MONOMER or MetaCyc_GHV4_3161_MONOMER

434. MNXR56197_i, EC 2.5.1.39
   H(+) + diphosphate(3-) + 3-decaprenyl-4-hydroxybenzoate <-> 4-hydroxybenzoate + all-trans-decaprenyl diphosphate  (intracellular)
   Genes: MetaCyc_GHV4_1587_MONOMER

435. MNXR21421_i, EC 2.5.1.39
   4-hydroxybenzoate + a polyisoprenyl diphosphate <-> diphosphate(3-) + a 4-hydroxy-3-polyprenylbenzoate  (intracellular)
   Genes: MetaCyc_GHV4_1587_MONOMER

436. MNXR64146_i, EC 6.2.1.-
   diphosphate(3-) + AMP + a (R)-2-hydroxy straight chain 2,3,4-saturated fatty acyl CoA <-> CoA + ATP + a (R)-2-hydroxy straight chain 2,3,4-saturated fatty acid  (intracellular)

437. diphosphate phosphohydrolase, EC 3.6.1.1
   H(+) + 2 phosphate <-> diphosphate(3-) + H2O  (intracellular)
   Genes: MetaCyc_GHV4_1299_MONOMER or MetaCyc_GHV4_3341_MONOMER

438. MNXR63935_i, EC 2.5.1.75
   Dimethylallyl diphosphate + polynucleotide <-> diphosphate(3-) + a tRNA containing N6-dimethylallyladenosine  (intracellular)
   Genes: MetaCyc_GHV4_1365_MONOMER

439. MNXR20176_i, EC 6.3.4.15
   a biotinylated [BCCP monomer] + diphosphate(3-) + AMP <-> a [biotin-carboxyl-carrier protein monomer] + ATP + biotin  (intracellular)
   Genes: MetaCyc_GHV4_3253_MONOMER

440. GTP:GTP guanylyltransferase, EC 2.7.7.65
   2 diphosphate(3-) + c-di-GMP(2-) <-> 2 GTP  (intracellular)
   Genes: MetaCyc_GHV4_365_MONOMER or MetaCyc_GHV4_748_MONOMER or MetaCyc_GHV4_891_MONOMER or MetaCyc_GHV4_2212_MONOMER or MetaCyc_GHV4_2313_MONOMER or MetaCyc_GHV4_2491_MONOMER or MetaCyc_GHV4_2508_MONOMER or MetaCyc_GHV4_2882_MONOMER or MetaCyc_GHV4_2945_MONOMER or MetaCyc_GHV4_3259_MONOMER or MetaCyc_GHV4_3267_MONOMER or MetaCyc_GHV4_3322_MONOMER or MetaCyc_GHV4_3377_MONOMER or MetaCyc_GHV4_3409_MONOMER or MetaCyc_GHV4_3563_MONOMER

441. MNXR14612_i, EC 2.7.7.48, 2.7.7.6
   diphosphate(3-) + RNA <-> RNA + ribonucleoside triphosphate  (intracellular)
   Genes: MetaCyc_GHV4_3074_MONOMER or MetaCyc_GHV4_3109_MONOMER or MetaCyc_GHV4_3110_MONOMER

442. MNXR17217_i, EC 2.7.7.56, 2.7.7.8
   RNA + ribonucleoside diphosphate <-> RNA + phosphate  (intracellular)
   Genes: MetaCyc_GHV4_380_MONOMER or MetaCyc_GHV4_2576_MONOMER

443. NTP phosphohydrolase, EC 3.6.1.15, 3.6.4.13
   H2O + ribonucleoside triphosphate <-> 2 H(+) + ribonucleoside diphosphate + phosphate  (intracellular)
   Genes: MetaCyc_GHV4_381_MONOMER

444. ATP:nucleoside-diphosphate phosphotransferase, EC 2.7.4.6
   H(+) + ATP + ribonucleoside diphosphate <-> ribonucleoside triphosphate + ADP  (intracellular)
   Genes: MetaCyc_GHV4_224_MONOMER

445. MNXR63860_i, EC 2.7.7.77
   H(+) + MoO2-molybdopterin cofactor + GTP <-> diphosphate(3-) + Mo(VI)-molybdopterin guanine dinucleotide  (intracellular)
   Genes: MetaCyc_GHV4_2031_MONOMER or MetaCyc_GHV4_2719_MONOMER or MetaCyc_GHV4_2958_MONOMER

446. R07641, EC 6.3.4.16, 6.3.5.5
   2 H(+) + carbamoyl phosphate(2-) + 2 ADP + phosphate <-> NH4(+) + 2 ATP + bicarbonate  (intracellular)
   Genes: MetaCyc_GHV4_1315_MONOMER

447. MNXR6776_i, EC 4.1.1.31
   oxaloacetate + phosphate <-> bicarbonate + phosphoenolpyruvate  (intracellular)

448. MNXR20175_i, EC 6.3.4.14
   H(+) + a carboxylated-biotinylated [BCCP dimer] + ADP + phosphate <-> ATP + bicarbonate + a biotinylated [BCCP dimer]  (intracellular)

449. MNXR63875_i, EC 6.4.1.2
   a biotinylated [BCCP dimer] + malonyl-CoA <-> a carboxylated-biotinylated [BCCP dimer] + acetyl-CoA(4-)  (intracellular)
   Genes: MetaCyc_GHV4_1690_MONOMER or MetaCyc_GHV4_1691_MONOMER

450. MNXR24111_i, EC 2.3.1.12
   CoA + a [pyruvate dehydrogenase E2 protein] N6-S-acetyldihydrolipoyl-L-lysine <-> a [pyruvate dehydrogenase E2 protein] N6-dihydrolipoyl-L-lysine + acetyl-CoA(4-)  (intracellular)

451. MNXR24110_i, EC 1.8.1.4
   H(+) + NADH(2-) + a [pyruvate dehydrogenase E2 protein] N6-lipoyl-L-lysine <-> a [pyruvate dehydrogenase E2 protein] N6-dihydrolipoyl-L-lysine + NAD(+)  (intracellular)

452. MNXR4977_i, EC 1.1.1.58
   H(+) + NADH(2-) + D-tagaturonate <-> D-altronate + NAD(+)  (intracellular)
   Genes: MetaCyc_GHV4_1679_MONOMER

453. MNXR37199_i, EC 1.1.1.18
   H(+) + NADH(2-) + 2D-2,3,5/4,6-pentahydroxycyclohexanone <-> myo-inositol + NAD(+)  (intracellular)
   Genes: MetaCyc_GHV4_1676_MONOMER

454. MNXR22908_i, EC 1.1.1.1
   H(+) + NADH(2-) + 2-methylbutanal <-> 2-methylbutan-1-ol + NAD(+)  (intracellular)
   Genes: MetaCyc_GHV4_175_MONOMER or MetaCyc_GHV4_638_MONOMER or MetaCyc_GHV4_643_MONOMER or MetaCyc_GHV4_647_MONOMER or MetaCyc_GHV4_3000_MONOMER or MetaCyc_GHV4_3132_MONOMER

455. MNXR22890_i, EC 1.1.1.1
   H(+) + NADH(2-) + isobutyraldehyde <-> isobutanol + NAD(+)  (intracellular)
   Genes: MetaCyc_GHV4_175_MONOMER or MetaCyc_GHV4_638_MONOMER or MetaCyc_GHV4_643_MONOMER or MetaCyc_GHV4_647_MONOMER or MetaCyc_GHV4_3000_MONOMER or MetaCyc_GHV4_3132_MONOMER

456. MNXR22689_i, EC 1.1.1.1
   H(+) + NADH(2-) + 3-indoleglycolaldehyde <-> NAD(+) + indole-3-glycol  (intracellular)
   Genes: MetaCyc_GHV4_175_MONOMER or MetaCyc_GHV4_638_MONOMER or MetaCyc_GHV4_643_MONOMER or MetaCyc_GHV4_647_MONOMER or MetaCyc_GHV4_3000_MONOMER or MetaCyc_GHV4_3132_MONOMER

457. acyl-[acyl-carrier-protein]:NAD+ oxidoreductase, EC 1.3.1.9
   H(+) + NADH(2-) + a trans-2-enoyl-[acyl-carrier protein] <-> NAD(+) + acyl-[acyl-carrier protein]  (intracellular)
   Genes: MetaCyc_GHV4_2337_MONOMER

458. RXN-13834
   acyl-[acyl-carrier protein] + 2 a reduced flavodoxin + 3 dioxygen <-> a pimelyl-[acp] + an n-alkanal + 2 an oxidized flavodoxin + 3 H2O + H(+)  (intracellular)

459. RXN-13991
   a 7,8-dihydroxy-long-chain acyl-[acp]: + dioxygen + a reduced flavodoxin <-> 7-oxoheptanoyl-[acyl-carrier-protein]: + an n-alkanal + 2 H2O + an oxidized flavodoxin  (intracellular)

460. RXN-13836
   a 7-hydroxy-long-chain acyl-[acp]: + a reduced flavodoxin + dioxygen <-> a 7,8-dihydroxy-long-chain acyl-[acp]: + an oxidized flavodoxin + H2O  (intracellular)

461. MNXR24363_i
   H2O + dCTP(3-) + an oxidized flavodoxin <-> a reduced flavodoxin + CTP(3-)  (intracellular)

462. MNXR24364_i
   H2O + an oxidized flavodoxin + dUTP(3-) <-> UTP (3-) + a reduced flavodoxin  (intracellular)

463. MNXR24365_i
   H2O + dATP + an oxidized flavodoxin <-> ATP + a reduced flavodoxin  (intracellular)

464. MNXR21032_i, EC 1.1.1.1
   H(+) + NADH(2-) + (5-hydroxyindol-3-yl)acetaldehyde <-> NAD(+) + 5-hydroxytryptophol  (intracellular)
   Genes: MetaCyc_GHV4_175_MONOMER or MetaCyc_GHV4_638_MONOMER or MetaCyc_GHV4_643_MONOMER or MetaCyc_GHV4_647_MONOMER or MetaCyc_GHV4_3000_MONOMER or MetaCyc_GHV4_3132_MONOMER

465. MNXR23952_i, EC 1.3.1.9
   H(+) + NADH(2-) + a trans dodec-2-enoyl-[acp] <-> a dodecanoyl-[acp] + NAD(+)  (intracellular)

466. MNXR23876_i, EC 1.3.1.39
   H(+) + NADPH + a trans dodec-2-enoyl-[acp] <-> NADP(+) + a dodecanoyl-[acp]  (intracellular)
   Genes: MetaCyc_GHV4_2337_MONOMER

467. MNXR23862_i, EC 1.3.1.39
   H(+) + NADPH + a crotonyl-[acp] <-> NADP(+) + a butyryl-[acp]  (intracellular)
   Genes: MetaCyc_GHV4_2337_MONOMER

468. MNXR23948_i, EC 1.3.1.9
   H(+) + NADH(2-) + a crotonyl-[acp] <-> a butyryl-[acp] + NAD(+)  (intracellular)

469. MNXR23949_i, EC 1.3.1.9
   H(+) + NADH(2-) + a trans hex-2-enoyl-[acp] <-> a hexanoyl-[acp] + NAD(+)  (intracellular)

470. MNXR23866_i, EC 1.3.1.39
   H(+) + NADPH + a trans hex-2-enoyl-[acp] <-> NADP(+) + a hexanoyl-[acp]  (intracellular)
   Genes: MetaCyc_GHV4_2337_MONOMER

471. MNXR23872_i, EC 1.3.1.39
   H(+) + NADPH + a trans-Δ2-decenoyl-[acp] <-> NADP(+) + a decanoyl-[acp]  (intracellular)
   Genes: MetaCyc_GHV4_2337_MONOMER

472. MNXR23951_i, EC 1.3.1.9
   H(+) + NADH(2-) + a trans-Δ2-decenoyl-[acp] <-> a decanoyl-[acp] + NAD(+)  (intracellular)

473. MNXR23953_i, EC 1.3.1.9
   H(+) + NADH(2-) + a trans tetradec-2-enoyl-[acp] <-> a myristoyl-[acp] + NAD(+)  (intracellular)

474. MNXR23880_i, EC 1.3.1.39
   H(+) + NADPH + a trans tetradec-2-enoyl-[acp] <-> NADP(+) + a myristoyl-[acp]  (intracellular)

475. reduced-riboflavin:NADP+ oxidoreductase, EC 1.5.1.30, 1.5.1.41
   2 H(+) + riboflavin + NADPH <-> H(+) + reduced riboflavin + NADP(+)  (intracellular)
   Genes: MetaCyc_GHV4_255_MONOMER or MetaCyc_GHV4_1219_MONOMER or MetaCyc_GHV4_2657_MONOMER or MetaCyc_GHV4_3002_MONOMER

476. MNXR23883_i, EC 1.3.1.39
   H(+) + NADPH + a trans hexadecenoyl-[acp] <-> a palmitoyl-[acp] + NADP(+)  (intracellular)

477. MNXR23954_i, EC 1.3.1.9
   H(+) + NADH(2-) + a trans hexadecenoyl-[acp] <-> a palmitoyl-[acp] + NAD(+)  (intracellular)

478. 3-Methylbutanol:NAD(P) oxidoreductase, EC 1.1.1.1, 1.1.1.265
   H(+) + NADH(2-) + 3-methylbutanal <-> isoamylol + NAD(+)  (intracellular)
   Genes: MetaCyc_GHV4_175_MONOMER or MetaCyc_GHV4_638_MONOMER or MetaCyc_GHV4_643_MONOMER or MetaCyc_GHV4_647_MONOMER or MetaCyc_GHV4_3000_MONOMER or MetaCyc_GHV4_3132_MONOMER

479. RXN66-478
   phytol + NAD(+) <-> phytenal: C20H38O + NADH(2-) + H(+)  (intracellular)
   Genes: MetaCyc_GHV4_175_MONOMER or MetaCyc_GHV4_638_MONOMER or MetaCyc_GHV4_643_MONOMER or MetaCyc_GHV4_647_MONOMER or MetaCyc_GHV4_3000_MONOMER or MetaCyc_GHV4_3132_MONOMER

480. MNXR62107_i, EC 1.8.1.-
   H2O + NAD(+) + a primary alcohol <-> H(+) + NADH(2-) + alkyl hydroperoxide  (intracellular)
   Genes: MetaCyc_GHV4_332_MONOMER or MetaCyc_GHV4_3060_MONOMER

481. MNXR21100_i, EC 1.1.1.1
   H(+) + NADH(2-) + 3-methoxy-4-hydroxyphenylglycolaldehyde <-> 3-methoxy-4-hydroxyphenylglycol + NAD(+)  (intracellular)
   Genes: MetaCyc_GHV4_175_MONOMER or MetaCyc_GHV4_638_MONOMER or MetaCyc_GHV4_643_MONOMER or MetaCyc_GHV4_647_MONOMER or MetaCyc_GHV4_3000_MONOMER or MetaCyc_GHV4_3132_MONOMER

482. Secondary_alcohol:NAD+ oxidoreductase, EC 1.1.1.1, 1.1.1.-
   H(+) + NADH(2-) + ketone <-> a secondary alcohol + NAD(+)  (intracellular)
   Genes: MetaCyc_GHV4_175_MONOMER or MetaCyc_GHV4_638_MONOMER or MetaCyc_GHV4_643_MONOMER or MetaCyc_GHV4_647_MONOMER or MetaCyc_GHV4_3000_MONOMER or MetaCyc_GHV4_3132_MONOMER

483. MNXR63156_i, EC 1.2.1.10
   H(+) + NADH(2-) + isobutyryl-CoA <-> CoA + isobutyraldehyde + NAD(+)  (intracellular)
   Genes: MetaCyc_GHV4_635_MONOMER or MetaCyc_GHV4_1303_MONOMER

484. MNXR22886_i, EC 4.1.1.72
   H(+) + 3-methyl-2-oxobutanoate <-> CO(2) + isobutyraldehyde  (intracellular)
   Genes: MetaCyc_GHV4_2937_MONOMER

485. MNXR61462_i, EC 1.2.2.4
   2 H(+) + 2 ferrocytochrome b-561 + CO(2) <-> 2 ferricytochrome b-561 + H2O + carbon monoxide  (intracellular)
   Genes: MetaCyc_GHV4_1520_MONOMER or MetaCyc_GHV4_1522_MONOMER

486. MNXR63219_i
   H(+) + a 2(R)-hydroperoxy fatty acid <-> CO(2) + H2O + fatty aldehyde  (intracellular)

487. MNXR24112_i, EC 1.2.4.1
   H(+) + pyruvate + a [pyruvate dehydrogenase E2 protein] N6-lipoyl-L-lysine <-> CO(2) + a [pyruvate dehydrogenase E2 protein] N6-S-acetyldihydrolipoyl-L-lysine  (intracellular)

488. MNXR62612_i
   Thiamine diphosphate + a [pyruvate dehydrogenase E2 protein] N6-S-acetyldihydrolipoyl-L-lysine <-> a [pyruvate dehydrogenase E2 protein] N6-lipoyl-L-lysine + 2-Hydroxyethyl-ThPP  (intracellular)

489. 2-Acetolactate pyruvate-lyase (carboxylating), EC 2.2.1.6
   pyruvate + 2-Hydroxyethyl-ThPP <-> H(+) + 2-acetyllactate + Thiamine diphosphate  (intracellular)
   Genes: Desku_0537 or Desku_2889 or Desku_2891 or Desku_2892

490. 1-Carboxyvinyl carboxyphosphonate phosphorylmutase (decarboxylating), EC 2.7.8.23
   H(+) + 1-carboxylatovinyl carboxylatophosphonate(3-) <-> CO(2) + 3-[hydroxy(oxido)phosphoranyl]pyruvate(2-)  (intracellular)
   Genes: MetaCyc_GHV4_3163_MONOMER

491. R03758, EC 1.1.1.103
   2 H(+) + L-2-amino-3-oxobutanoate <-> ammonioacetone + CO(2)  (intracellular)

492. (E)-Glutaconate CoA-transferase, EC 2.8.3.12
   acetate + trans-glutaconyl-CoA <-> acetyl-CoA(4-) + (E)-glutaconate(2-)  (intracellular)
   Genes: MetaCyc_GHV4_735_MONOMER or MetaCyc_GHV4_736_MONOMER

493. MNXR22800_i
   2 a biotinylated [BCCP monomer] <-> a biotinylated [BCCP dimer]  (intracellular)

494. MNXR61613_i, EC 2.7.3.9
   pyruvate + 3'-phospho-L-histidine <-> a [protein]-L-histidine + phosphoenolpyruvate  (intracellular)
   Genes: MetaCyc_GHV4_370_MONOMER

495. MNXR19579_i, EC 2.7.13.3
   H(+) + a protein N-phospho-L-histidine + ADP <-> ATP + a [protein]-L-histidine  (intracellular)
   Genes: MetaCyc_GHV4_2073_MONOMER or MetaCyc_GHV4_2351_MONOMER

496. MNXR24226_i
   H(+) + NH4(+) <-> NH4(+)  (intracellular)

497. MNXR5286_i, EC 2.1.1.107
   H(+) + 2 S-adenosyl-L-homocysteine + precorrin-2(7-) <-> 2 S-adenosyl-L-methionine + uroporphyrinogen III(8-)  (intracellular)
   Genes: MetaCyc_GHV4_1555_MONOMER

498. MNXR37815_i, EC 2.1.1.151
   H(+) + S-adenosyl-L-homocysteine + cobalt-precorrin-3 <-> S-adenosyl-L-methionine + cobalt-precorrin-2  (intracellular)
   Genes: MetaCyc_GHV4_1497_MONOMER

499. MNXR37817_i, EC 2.1.1.133
   S-adenosyl-L-homocysteine + cobalt-precorrin-5A <-> S-adenosyl-L-methionine + cobalt-precorrin-4  (intracellular)
   Genes: MetaCyc_GHV4_1496_MONOMER

500. MNXR37816_i, EC 2.1.1.131
   H(+) + S-adenosyl-L-methionine + cobalt-precorrin-3 <-> S-adenosyl-L-homocysteine + cobalt-precorrin-4  (intracellular)
   Genes: MetaCyc_GHV4_1494_MONOMER

501. MNXR36765_i, EC 2.1.1.131
   2 H(+) + precorrin-4(8-) + S-adenosyl-L-homocysteine <-> S-adenosyl-L-methionine + precorrin-3B  (intracellular)
   Genes: MetaCyc_GHV4_1494_MONOMER

502. MNXR24120_i, EC 2.4.99.17
   2 H(+) + an epoxyqueuosine34 in tRNA + adenine + L-methionine zwitterion <-> a 7-aminomethyl-7-deazaguanosine34 in tRNA + S-adenosyl-L-methionine  (intracellular)
   Genes: MetaCyc_GHV4_695_MONOMER

503. MNXR63854_i, EC 2.4.2.29
   7-ammoniomethyl-7-deazaguanine + a guanine34 in tRNA <-> a 7-aminomethyl-7-deazaguanosine34 in tRNA + guanine  (intracellular)
   Genes: MetaCyc_GHV4_696_MONOMER

504. MNXR24172_i, EC 3.2.2.1
   H2O + guanosine <-> aldehydo-D-ribose + guanine  (intracellular)

505. MNXR6175_i, EC 3.2.2.3
   H2O + uridine <-> uracil + aldehydo-D-ribose  (intracellular)

506. MNXR24255_i
   beta-D-ribose <-> aldehydo-D-ribose  (intracellular)

507. MNXR5507_i, EC 3.2.2.-
   H2O + cytidine <-> aldehydo-D-ribose + cytosine  (intracellular)

508. MNXR20082_i, EC 3.2.2.7
   H2O + adenosine <-> adenine + aldehydo-D-ribose  (intracellular)

509. MNXR62085_i, EC 2.4.2.29
   H(+) + queuine + a guanine34 in tRNA <-> guanine + queuosine at position 34 of a tRNA  (intracellular)
   Genes: MetaCyc_GHV4_696_MONOMER

510. MNXR49556_i
   an epoxyqueuosine34 in tRNA <-> queuosine at position 34 of a tRNA  (intracellular)

511. MNXR61744_i, EC 3.4.11.18
   H2O + a protein with N-terminal methionine <-> L-methionine zwitterion + a peptide  (intracellular)
   Genes: MetaCyc_GHV4_3081_MONOMER

512. MNXR61742_i, EC 3.4.11.15, 3.4.11.20, 3.4.11.21, 3.4.11.3, 3.4.11.6, 3.4.18.1, 3.4.21.-, 3.4.21.1, 3.4.21.10, 3.4.21.100, 3.4.21.102, 3.4.21.103, 3.4.21.106, 3.4.21.107, 3.4.21.108, 3.4.21.109, 3.4.21.112, 3.4.21.117, 3.4.21.118, 3.4.21.12, 3.4.21.19, 3.4.21.2, 3.4.21.20, 3.4.21.25, 3.4.21.26, 3.4.21.3, 3.4.21.34, 3.4.21.35, 3.4.21.36, 3.4.21.37, 3.4.21.39, 3.4.21.4, 3.4.21.48, 3.4.21.49, 3.4.21.50, 3.4.21.53, 3.4.21.57, 3.4.21.59, 3.4.21.61, 3.4.21.62, 3.4.21.63, 3.4.21.64, 3.4.21.65, 3.4.21.66, 3.4.21.67, 3.4.21.70, 3.4.21.71, 3.4.21.76, 3.4.21.78, 3.4.21.79, 3.4.21.80, 3.4.21.81, 3.4.21.82, 3.4.21.90, 3.4.21.91, 3.4.21.92, 3.4.21.93, 3.4.21.94, 3.4.21.96, 3.4.21.97, 3.4.21.99, 3.4.22.1, 3.4.22.10, 3.4.22.15, 3.4.22.16, 3.4.22.2, 3.4.22.25, 3.4.22.27, 3.4.22.3, 3.4.22.30, 3.4.22.31, 3.4.22.32, 3.4.22.33, 3.4.22.34, 3.4.22.35, 3.4.22.37, 3.4.22.38, 3.4.22.39, 3.4.22.41, 3.4.22.42, 3.4.22.43, 3.4.22.44, 3.4.22.46, 3.4.22.47, 3.4.22.48, 3.4.22.50, 3.4.22.51, 3.4.22.52, 3.4.22.6, 3.4.22.67, 3.4.22.7, 3.4.22.8, 3.4.23.1, 3.4.23.12, 3.4.23.16, 3.4.23.18, 3.4.23.19, 3.4.23.2, 3.4.23.20, 3.4.23.21, 3.4.23.22, 3.4.23.23, 3.4.23.24, 3.4.23.25, 3.4.23.26, 3.4.23.28, 3.4.23.29, 3.4.23.3, 3.4.23.30, 3.4.23.31, 3.4.23.32, 3.4.23.34, 3.4.23.40, 3.4.23.41, 3.4.23.42, 3.4.23.44, 3.4.23.47, 3.4.23.49, 3.4.23.5, 3.4.24.1, 3.4.24.11, 3.4.24.12, 3.4.24.15, 3.4.24.17, 3.4.24.18, 3.4.24.20, 3.4.24.21, 3.4.24.22, 3.4.24.23, 3.4.24.24, 3.4.24.25, 3.4.24.26, 3.4.24.27, 3.4.24.28, 3.4.24.29, 3.4.24.30, 3.4.24.31, 3.4.24.33, 3.4.24.34, 3.4.24.35, 3.4.24.36, 3.4.24.37, 3.4.24.38, 3.4.24.39, 3.4.24.40, 3.4.24.41, 3.4.24.42, 3.4.24.43, 3.4.24.44, 3.4.24.45, 3.4.24.46, 3.4.24.47, 3.4.24.48, 3.4.24.49, 3.4.24.50, 3.4.24.51, 3.4.24.52, 3.4.24.53, 3.4.24.54, 3.4.24.6, 3.4.24.60, 3.4.24.61, 3.4.24.62, 3.4.24.63, 3.4.24.65, 3.4.24.66, 3.4.24.67, 3.4.24.69, 3.4.24.72, 3.4.24.73, 3.4.24.74, 3.4.24.78, 3.4.24.81, 3.4.24.83, 3.4.24.85, 3.4.25.1, 5.3.4.1
   protein polypeptide chain <-> a peptide  (intracellular)
   Genes: MetaCyc_GHV4_1282_MONOMER or MetaCyc_GHV4_1112_MONOMER or MetaCyc_GHV4_408_MONOMER or MetaCyc_GHV4_410_MONOMER or MetaCyc_GHV4_411_MONOMER or MetaCyc_GHV4_3601_MONOMER or MetaCyc_GHV4_1470_MONOMER or MetaCyc_GHV4_2143_MONOMER or MetaCyc_GHV4_1163_MONOMER

513. MNXR61809_i, EC 3.4.24.57
   H2O + a O-sialoglycoprotein <-> a peptide  (intracellular)
   Genes: MetaCyc_GHV4_3046_MONOMER

514. MNXR61806_i, EC 3.4.24.32, 3.5.1.28
   H2O + peptidoglycan <-> N-acetylmuramate + a peptide  (intracellular)
   Genes: MetaCyc_GHV4_1118_MONOMER or MetaCyc_GHV4_375_MONOMER

515. MNXR61811_i, EC 3.4.24.64
   a mitochondrial preprotein including a mitochondrial targeting sequence <-> a processed mitochondrial protein + a peptide  (intracellular)
   Genes: MetaCyc_GHV4_2573_MONOMER

516. MNXR61786_i, EC 3.4.21.89
   H2O + a peptide with a leader sequence <-> a leader sequence + a peptide  (intracellular)
   Genes: MetaCyc_GHV4_2180_MONOMER

517. MNXR61801_i, EC 3.4.23.43
   a cleaved type IV prepillin + a peptide <-> a type IV prepillin  (intracellular)
   Genes: MetaCyc_GHV4_2024_MONOMER

518. MNXR61807_i, EC 3.4.24.-, 3.4.24.55, 3.4.24.76, 3.4.24.77
   H2O + protein polypeptide chain <-> a peptide  (intracellular)
   Genes: MetaCyc_GHV4_1112_MONOMER

519. MNXR61783_i, EC 3.4.21.83, 3.4.24.16, 3.4.24.70
   oligopeptide <-> a peptide  (intracellular)
   Genes: MetaCyc_GHV4_1112_MONOMER

520. MNXR21031_i
   (5-hydroxyindol-3-yl)acetaldehyde + L-cysteine zwitterion <-> 5-hydroxyindole thiazolidine carboxylate + H2O  (intracellular)

521. (S)-2-Hydroxy-acid:oxygen 2-oxidoreductase, EC 1.1.3.15
   hydrogen peroxide + a 2-oxocarboxylate <-> a (2S)-2-hydroxycarboxylate + dioxygen  (intracellular)
   Genes: MetaCyc_GHV4_2848_MONOMER

522. MNXR22215_i
   2 Fe(2+) + 2 dioxygen <-> 2 Fe(3+) + 2 superoxide  (intracellular)

523. MNXR62621_i
   H(+) + Fe(2+) + hydrogen peroxide <-> Fe(3+) + H2O + hydroxyl  (intracellular)

524. MNXR62372_i
   H(+) + 8-oxo-dGTP <-> dGTP(3-) + hydroxyl  (intracellular)

525. MNXR62371_i
   H(+) + 8-oxo-GTP <-> GTP + hydroxyl  (intracellular)

526. MNXR37935_i, EC 6.3.2.17
   a 5,10-methylene-tetrahydrofolate + ATP + L-glutamate <-> a 5,10-methylene-tetrahydrofolate + ADP + phosphate  (intracellular)
   Genes: MetaCyc_GHV4_415_MONOMER

527. MNXR37110_i, EC 6.3.2.17
   ATP + an N10-formyl-tetrahydrofolate + L-glutamate <-> ADP + an N10-formyl-tetrahydrofolate + phosphate  (intracellular)
   Genes: MetaCyc_GHV4_415_MONOMER

528. MNXR22734_i, EC 6.3.4.3
   ADP + an N10-formyl-tetrahydrofolate + phosphate <-> a tetrahydrofolate-glutamate + ATP + formate  (intracellular)
   Genes: MetaCyc_GHV4_226_MONOMER

529. glycinamide ribonucleotide transformylase, EC 2.1.2.-
   H(+) + N(2)-formyl-N(1)-(5-phospho-D-ribosyl)glycinamide(2-) + ADP + phosphate <-> ATP + formate + N(1)-(5-phospho-D-ribosyl)glycinamide(1-)  (intracellular)

530. GTP 7,8-8,9-dihydrolase, EC 3.5.4.16
   H2O + GTP <-> H(+) + formate + 7,8-dihydroneopterin 3'-triphosphate(4-)  (intracellular)
   Genes: MetaCyc_GHV4_1450_MONOMER

531. Formyl-L-methionyl peptide amidohydrolase, EC 3.5.1.88
   H2O + formyl-L-methionyl peptide <-> H(+) + formate + methionyl peptide  (intracellular)
   Genes: MetaCyc_GHV4_1342_MONOMER

532. MNXR37108_i, EC 6.3.2.17
   a tetrahydrofolate-glutamate + ATP + L-glutamate <-> a tetrahydrofolate-glutamate + ADP + phosphate  (intracellular)
   Genes: MetaCyc_GHV4_415_MONOMER